Cell wall organisation > cutin and suberin > biosynthesis regulation
Solanum lycopersicum, MapMan bin assignment (MapMan store resource 539)

Identifier: 21.9.3
Parent bin: Cell wall organisation > cutin and suberin
Child terms with annotated genes: Cell wall organisation > cutin and suberin > biosynthesis regulation > transcription factor (SHN) (2); Cell wall organisation > cutin and suberin > biosynthesis regulation > regulatory protein (CFL) (1)

Cell wall organisation > cutin and suberin > biosynthesis regulation > transcription factor (SHN) (2):
ERF-H3, Solyc12g009490

Cell wall organisation > cutin and suberin > biosynthesis regulation > regulatory protein (CFL) (1):
- Solyc01g009770
